Organism: Streptomyces genisteinicus. Proteins placed by automatic annotation (unreviewed entries).

Other members. Genes: pafA (IAG43_05555, A0A7H0HPI7), prcA (IAG43_05570, A0A7H0HPJ0), prcB (IAG43_05575, A0A7H0HPJ1), pup (IAG43_05580, A0A7H0HPJ2)

Pathway: proteasomal Pup-dependent pathway (protein degradation) in Streptomyces genisteinicus.
